# Multi-process regulation > phosphatidylinositol and inositol phosphate system > biosynthesis > inositol phosphate kinase activities > inositol polyphosphate multikinase (IPK2)

Organism: Marchantia polymorpha
Source: MapMan bin assignment (MapMan store resource 538)

Genes assigned to this bin (1):
- mapoly0118s0021

Identifier: 27.6.1.5.2
Parent bin: Multi-process regulation > phosphatidylinositol and inositol phosphate system > biosynthesis > inositol phosphate kinase activities
